# Secondary bile acid biosynthesis - Mycolicibacterium aichiense
KEGG pathway maic00121
Organism: Mycolicibacterium aichiense (Prokaryotes > Bacteria > Actinomycetota > Mycolicibacterium)
Genes are placed on KEGG's reference pathway by orthology. The organism may not use every step.
Class: Metabolism > Lipid metabolism

The secondary bile acids are derived from the primary bile acids by the enzymatic action of intestinal bacteria through the process of deconjugation and dehydroxylation. The secondary bile acids in humans include deoxycholic acid and lithocholic acid, formed from the 7alpha-dehydroxylation of cholic acid and chenodeoxycholic acid, respectively.

## Genes
* MAIC_09170: short-chain dehydrogenase [K00076; EC 1.1.1.159]
* MAIC_14680: hypothetical protein [K00076; EC 1.1.1.159]
* MAIC_53080: AMP-dependent synthetase [K15868; EC 6.2.1.7]
